Pathway: Pyrimidine metabolism - Candidatus Hydrogenosomobacter endosymbioticus
KEGG pathway hec00240
Organism: Candidatus Hydrogenosomobacter endosymbioticus (Prokaryotes > Bacteria > Alphaproteobacteria > Hydrogenosomobacter)
Projected from a reference pathway through KEGG orthologs, so not all of it need apply to this organism.
Class: Metabolism > Nucleotide metabolism

[Pyrimidine ribonucleotide biosynthesis, UMP => UDP/UTP,CDP/CTP (module M00052, complete in this genome)]
(1) UMP <=> UDP. ATP + UMP <=> ADP + UDP (R00158, EC 2.7.4.22). Catalysed by uridylate kinase: pyrH (HYD_1840).
(2) UDP <=> UTP. ATP + UDP <=> ADP + UTP (R00156, EC 2.7.4.6). Catalysed by nucleoside-diphosphate kinase: ndk (HYD_6480).
(3) UTP => CTP. ATP + UTP + Ammonia <=> ADP + Orthophosphate + CTP (R00571, EC 6.3.4.2). Catalysed by CTP synthase: pyrG (HYD_5790). Alternatively: ATP + UTP + L-Glutamine + H2O <=> ADP + Orthophosphate + CTP + L-Glutamate (R00573, EC 6.3.4.2). Catalysed by CTP synthase: pyrG.
(4) CTP <=> CDP. ATP + CDP <=> ADP + CTP (R00570, EC 2.7.4.6). Catalysed by nucleoside-diphosphate kinase: ndk.

[Pyrimidine deoxyribonucleotide biosynthesis, UDP => dTTP (module M00938, partly present)]
(1) UDP => dUDP. Reaction R02018. No gene is listed for this step.
(2) dUDP <=> dUTP. ATP + dUDP <=> ADP + dUTP (R02331, EC 2.7.4.6). Catalysed by nucleoside-diphosphate kinase: ndk.
(3) dUTP => dUMP. dUTP + H2O <=> dUMP + Diphosphate (R02100, EC 3.6.1.23). Catalysed by dUTP diphosphatase: dut (HYD_4990).
(4) dUMP => dTMP. Reaction R02101 or R06613. No gene is listed for this step.
(5) dTMP => dTDP. ATP + dTMP <=> ADP + dTDP (R02094, EC 2.7.4.9). Catalysed by dTMP kinase: tmk (HYD_2220).
(6) dTDP <=> dTTP. ATP + dTDP <=> ADP + dTTP (R02093, EC 2.7.4.6). Catalysed by nucleoside-diphosphate kinase: ndk.

[Further reactions]
  dUMP => dUDP. ATP + dUMP <=> ADP + dUDP (R02098, EC 2.7.4.9). Catalysed by dTMP kinase: tmk.
  Deoxyuridine => dUMP. ATP + Deoxyuridine <=> ADP + dUMP (R02099, EC 2.7.1.21). Catalysed by thymidine kinase: tdk_1 (HYD_1020), tdk_2 (HYD_4330).
  Thymidine => dTMP. ATP + Thymidine <=> ADP + dTMP (R01567, EC 2.7.1.21). Catalysed by thymidine kinase: tdk_1, tdk_2.
  dTTP => dTMP. dTTP + H2O <=> dTMP + Diphosphate (R11323, EC 3.6.1.-). Catalysed by nucleoside triphosphate pyrophosphatase: HYD_3390.
  UTP => UMP. UTP + H2O <=> UMP + Diphosphate (R00662, EC 3.6.1.-). Catalysed by nucleoside triphosphate pyrophosphatase: HYD_3390.
  UTP => dUTP. UTP + Formate <=> dUTP + CO2 + H2O (R11635, EC 1.1.98.6). Catalysed by ribonucleoside-triphosphate reductase (formate): nrdD (HYD_1850).
  CTP => CMP. CTP + H2O <=> CMP + Diphosphate (R00515, EC 3.6.1.-). Catalysed by nucleoside triphosphate pyrophosphatase: HYD_3390.
  dCDP <=> dCTP. ATP + dCDP <=> ADP + dCTP (R02326, EC 2.7.4.6). Catalysed by nucleoside-diphosphate kinase: ndk.
  2'-Deoxy-5-hydroxymethylcytidine-5'-diphosphate => 2'-Deoxy-5-hydroxymethylcytidine-5'-triphosphate. 2'-Deoxy-5-hydroxymethylcytidine-5'-diphosphate + ATP <=> 2'-Deoxy-5-hydroxymethylcytidine-5'-triphosphate + ADP (R00139, EC 2.7.4.6). Catalysed by nucleoside-diphosphate kinase: ndk.
  CTP => dCTP. CTP + Formate <=> dCTP + CO2 + H2O (R11636, EC 1.1.98.6). Catalysed by ribonucleoside-triphosphate reductase (formate): nrdD.

[Compounds on the reference map, across all species]
UDP; DNA; RNA; CMP; CTP; L-Glutamine; UTP; Urea; beta-Alanine; UMP; Uracil; CDP; 5-Phospho-alpha-D-ribose 1-diphosphate; Carbamoyl phosphate; Thymine; Thymidine; 3-Oxopropanoate; dCMP; Orotate; Uridine; (S)-Dihydroorotate; dTDP; dTMP; dUMP; Cytosine; Malonate; 5,6-Dihydrouracil; N-Carbamoyl-L-aspartate; dCTP; dTTP; dUTP; Cytidine; Deoxyuridine; 2-Deoxy-D-ribose 1-phosphate; dCDP; Barbiturate; Deoxycytidine; 3-Hydroxypropanoate; Orotidine 5'-phosphate; Pseudouridine 5'-phosphate; (R)-3-Amino-2-methylpropanoate; dUDP; 3'-UMP; Carbamate; Pseudouridine; Methylmalonate; 2',3'-Cyclic CMP; 2',3'-Cyclic UMP; 5-Methylcytosine; 3-Ureidopropionate; 5-Hydroxymethyldeoxycytidylate; 5-Methylbarbiturate; 3'-CMP; P1,P4-Bis(5'-uridyl) tetraphosphate; 2'-Deoxy-5-hydroxymethylcytidine-5'-diphosphate; 2'-Deoxy-5-hydroxymethylcytidine-5'-triphosphate; 3-Oxo-3-ureidopropanoate; (Z)-3-Ureidoacrylate peracid; (Z)-3-Peroxyaminoacrylate; Aminoacrylate; Ureidoacrylate; 3-Oxo-3-ureidoisobutyrate; (R)-5,6-Dihydrothymine; (R)-3-Ureidoisobutyrate

[Modules complete in this genome]
  Pyrimidine ribonucleotide biosynthesis, UMP => UDP/UTP,CDP/CTP (M00052)

[Related pathways]
  Pentose phosphate pathway; Alanine, aspartate and glutamate metabolism; Valine, leucine and isoleucine degradation
